Biotin biosynthesis in Halotalea alkalilenta IHB B 13600

Genome GCF_001648175.1 (Gammaproteobacteria); 6 of 8 orthologous groups present.

- UbiE, Ubiquinone/menaquinone biosynthesis C-methylase UbiE/MenG (COG2226): A5892_RS00055 (WP_064121056.1, 193 aa), A5892_RS05415 (WP_027349431.1, 248 aa), A5892_RS09995 (WP_064122680.1, 276 aa), A5892_RS11730 (WP_064122957.1, 230 aa), A5892_RS11925 (WP_064122990.1, 264 aa), A5892_RS12140 (WP_223302650.1, 287 aa)
- BioF, 7-keto-8-aminopelargonate synthetase (COG0156; EC 2.3.1.47): A5892_RS10005 (WP_223302617.1, 402 aa)
  6-carboxyhexanoyl-[ACP] + L-alanine + H(+) = (8S)-8-amino-7-oxononanoate + holo-[ACP] + CO2
- BioA, Adenosylmethionine-8-amino-7-oxononanoate aminotransferase (COG0161; EC 2.6.1.62): A5892_RS05650 (WP_064121971.1, 468 aa), A5892_RS08385 (WP_317627719.1, 426 aa), A5892_RS09985 (WP_064122678.1, 450 aa)
  (8S)-8-amino-7-oxononanoate + S-adenosyl-L-methionine = S-adenosyl-4-methylsulfanyl-2-oxobutanoate + (7R,8S)-7,8-diammoniononanoate
- BioD, Dethiobiotin synthetase (COG0132; EC 6.3.3.3): A5892_RS09990 (WP_064122679.1, 241 aa)
  (7R,8S)-7,8-diammoniononanoate + CO2 + ATP = (4R,5S)-dethiobiotin + ADP + phosphate + 3 H(+)
- BioB, Biotin synthase (COG0502; EC 2.8.1.6): A5892_RS10010 (WP_064122683.1, 347 aa)
  (4R,5S)-dethiobiotin + (sulfur carrier)-SH + 2 reduced [2Fe-2S]-[ferredoxin] + 2 S-adenosyl-L-methionine = (sulfur carrier)-H + biotin + 2 5'-deoxyadenosine + 2 L-methionine + 2 oxidized [2Fe-2S]-[ferredoxin]
- BirA2, Biotin-protein ligase (COG0340; EC 6.3.4.15): A5892_RS19600 (WP_064124201.1, 327 aa)
  biotin + L-lysyl-[protein] + ATP = N(6)-biotinyl-L-lysyl-[protein] + AMP + diphosphate + H(+)
Not found in this genome: CypX (COG2124), BioW (COG1424)
